MapMan bin: Protein biosynthesis > organelle machinery > mitochondrial ribosome biogenesis > small ribosomal subunit proteome > component uS9m
Species: Chenopodium quinoa
Database: MapMan bin assignment (MapMan store resource 546)
Identifier: 17.6.1.3.8
Parent bin: Protein biosynthesis > organelle machinery > mitochondrial ribosome biogenesis > small ribosomal subunit proteome

Genes assigned to this bin (2):
- aur62020779-ra
- aur62027921-ra
